MapMan bin: Protein homeostasis > ubiquitin-proteasome system > ubiquitin-fold protein conjugation > ubiquitin conjugation (ubiquitylation) > ubiquitin-ligase E3 activities > HECT-type E3 ligase activities > monomeric E3 ubiquitin ligase (HECT)
Species: Spirodela polyrhiza
Database: MapMan bin assignment (MapMan store resource 545)
Identifier: 19.2.2.1.4.1.1
Parent bin: Protein homeostasis > ubiquitin-proteasome system > ubiquitin-fold protein conjugation > ubiquitin conjugation (ubiquitylation) > ubiquitin-ligase E3 activities > HECT-type E3 ligase activities

Genes assigned to this bin (8):
spipo0g0060100 spipo10g0026600 spipo10g0036100 spipo17g0029100 spipo1g0067600 spipo23g0031800 spipo3g0077000 spipo9g0001500
